Pathway: Phenylalanine, tyrosine and tryptophan biosynthesis - Streptomyces davaonensis
KEGG pathway sdv00400
Organism: Streptomyces davaonensis (Prokaryotes > Bacteria > Actinomycetota > Streptomyces)
The steps and any description are KEGG's general ones. This genome's genes are matched to them by orthology.
Class: Metabolism > Amino acid metabolism

Tryptophan biosynthesis, chorismate => tryptophan (module M00023, complete in this genome)
1) Chorismate => Anthranilate. Chorismate + Ammonia <=> Anthranilate + Pyruvate + H2O (R00985, EC 4.1.3.27). Catalysed by anthranilate synthase component I: trpE (BN159_6401); anthranilate synthase: trpE(G) (BN159_4424). Alternatively: Chorismate + L-Glutamine <=> Anthranilate + Pyruvate + L-Glutamate (R00986, EC 4.1.3.27). Catalysed by anthranilate synthase component I: trpE; anthranilate synthase: trpE(G).
2) Anthranilate <=> N-(5-Phospho-D-ribosyl)anthranilate. N-(5-Phospho-D-ribosyl)anthranilate + Diphosphate <=> Anthranilate + 5-Phospho-alpha-D-ribose 1-diphosphate (R01073, EC 2.4.2.18). Catalysed by anthranilate phosphoribosyltransferase: trpD (BN159_6288).
3) N-(5-Phospho-D-ribosyl)anthranilate <=> 1-(2-Carboxyphenylamino)-1-deoxy-D-ribulose 5-phosphate (R03509, EC 5.3.1.24). Catalysed by phosphoribosyl isomerase A: priA1 (BN159_6394).
4) 1-(2-Carboxyphenylamino)-1-deoxy-D-ribulose 5-phosphate <=> Indoleglycerol phosphate. 1-(2-Carboxyphenylamino)-1-deoxy-D-ribulose 5-phosphate <=> Indoleglycerol phosphate + CO2 + H2O (R03508, EC 4.1.1.48). Catalysed by indole-3-glycerol phosphate synthase: trpC1 (BN159_6405).
5) Indoleglycerol phosphate <=> L-Tryptophan. L-Serine + Indoleglycerol phosphate <=> L-Tryptophan + D-Glyceraldehyde 3-phosphate + H2O (R02722, EC 4.2.1.20). Catalysed by tryptophan synthase alpha chain: trpA (BN159_6407); tryptophan synthase beta chain: trpB (BN159_6406).

Shikimate pathway, phosphoenolpyruvate + erythrose-4P => chorismate (module M00022, partly present)
1) Phosphoenolpyruvate + D-Erythrose 4-phosphate => 2-Dehydro-3-deoxy-D-arabino-heptonate 7-phosphate. Phosphoenolpyruvate + D-Erythrose 4-phosphate + H2O <=> 2-Dehydro-3-deoxy-D-arabino-heptonate 7-phosphate + Orthophosphate (R01826, EC 2.5.1.54). Catalysed by 3-deoxy-7-phosphoheptulonate synthase: aroH1 (BN159_4437), aroH3 (BN159_6322).
2) 2-Dehydro-3-deoxy-D-arabino-heptonate 7-phosphate => 3-Dehydroquinate. 2-Dehydro-3-deoxy-D-arabino-heptonate 7-phosphate <=> 3-Dehydroquinate + Orthophosphate (R03083, EC 4.2.3.4). Catalysed by 3-dehydroquinate synthase: BN159_8018, aroB (BN159_7094).
3) 3-Dehydroquinate <=> 3-Dehydroshikimate. 3-Dehydroquinate <=> 3-Dehydroshikimate + H2O (R03084, EC 4.2.1.10). Catalysed by 3-dehydroquinate dehydratase II: aroQ (BN159_6520).
4) 3-Dehydroshikimate <=> Shikimate. Reaction R02413. No gene is listed for this step.
5) Shikimate => Shikimate 3-phosphate. ATP + Shikimate <=> ADP + Shikimate 3-phosphate (R02412, EC 2.7.1.71). Catalysed by shikimate kinase: aroK (BN159_7093).
6) Shikimate 3-phosphate <=> 5-O-(1-Carboxyvinyl)-3-phosphoshikimate. Phosphoenolpyruvate + Shikimate 3-phosphate <=> Orthophosphate + 5-O-(1-Carboxyvinyl)-3-phosphoshikimate (R03460, EC 2.5.1.19). Catalysed by 3-phosphoshikimate 1-carboxyvinyltransferase: aroA2 (BN159_3170), aroA (BN159_5529).
7) 5-O-(1-Carboxyvinyl)-3-phosphoshikimate => Chorismate. 5-O-(1-Carboxyvinyl)-3-phosphoshikimate <=> Chorismate + Orthophosphate (R01714, EC 4.2.3.5). Catalysed by chorismate synthase: aroC (BN159_7092).

Phenylalanine biosynthesis, chorismate => phenylpyruvate => phenylalanine (module M00024, partly present)
1) Chorismate <=> Prephenate (R01715, EC 5.4.99.5). Catalysed by chorismate mutase: BN159_6445; chorismate mutase: BN159_3634; chorismate mutase: BN159_6786.
2) Prephenate => Phenylpyruvate. Prephenate <=> Phenylpyruvate + H2O + CO2 (R01373, EC 4.2.1.51). Catalysed by prephenate dehydratase: pheA (BN159_4598).
3) Phenylpyruvate <=> L-Phenylalanine. L-Phenylalanine + 2-Oxoglutarate <=> Phenylpyruvate + L-Glutamate (R00694, EC 2.6.1.1, 2.6.1.9). Catalysed by aspartate aminotransferase: BN159_5869, aspC3 (BN159_3747); histidinol-phosphate aminotransferase: pat (BN159_4582), hisC (BN159_6390), BN159_6660.

Tyrosine biosynthesis, chorismate => HPP => tyrosine (module M00025, partly present)
1) Chorismate <=> Prephenate. Reaction R01715 (BN159_6445, BN159_3634, BN159_6786), as in step 1 of module M00024.
2) Prephenate <=> 3-(4-Hydroxyphenyl)pyruvate. Prephenate + NAD+ <=> 3-(4-Hydroxyphenyl)pyruvate + CO2 + NADH + H+ (R01728, EC 1.3.1.12). Catalysed by prephenate dehydrogenase: BN159_6787.
3) 3-(4-Hydroxyphenyl)pyruvate <=> L-Tyrosine. L-Tyrosine + 2-Oxoglutarate <=> 3-(4-Hydroxyphenyl)pyruvate + L-Glutamate (R00734, EC 2.6.1.1, 2.6.1.9). Catalysed by aspartate aminotransferase: BN159_5869, aspC3; histidinol-phosphate aminotransferase: pat, hisC, BN159_6660.

Further reactions
- L-Arogenate => L-Phenylalanine. L-Arogenate <=> L-Phenylalanine + H2O + CO2 (R00691, EC 4.2.1.51). Catalysed by prephenate dehydratase: pheA.
- 3-Dehydroshikimate => 3,4-Dihydroxybenzoate. 3-Dehydroshikimate <=> 3,4-Dihydroxybenzoate + H2O (R01627, EC 4.2.1.118). Catalysed by 3-dehydroshikimate dehydratase: BN159_1814.
- Shikimate <=> 3-Dehydroshikimate. Shikimate + NAD+ <=> 3-Dehydroshikimate + NADH + H+ (R06847, EC 1.1.1.24). Catalysed by quinate/shikimate dehydrogenase (NAD+): aroE (BN159_1815).
- Indoleglycerol phosphate <=> Indole. Indoleglycerol phosphate <=> Indole + D-Glyceraldehyde 3-phosphate (R02340, EC 4.2.1.20). Catalysed by tryptophan synthase alpha chain: trpA; tryptophan synthase beta chain: trpB.
- Indole => L-Tryptophan. L-Serine + Indole <=> L-Tryptophan + H2O (R00674, EC 4.2.1.20). Catalysed by tryptophan synthase alpha chain: trpA; tryptophan synthase beta chain: trpB.
- Quinate <=> 3-Dehydroquinate. Quinate + NAD+ <=> 3-Dehydroquinate + NADH + H+ (R01872, EC 1.1.1.24). Catalysed by quinate/shikimate dehydrogenase (NAD+): aroE.

Compounds on the reference map, across all species
Phosphoenolpyruvate; L-Tryptophan; L-Phenylalanine; L-Tyrosine; Anthranilate; 5-Phospho-alpha-D-ribose 1-diphosphate; Phenylpyruvate; 3,4-Dihydroxybenzoate; Chorismate; Prephenate; D-Erythrose 4-phosphate; Quinate; D-Fructose 1,6-bisphosphate; L-Aspartate 4-semialdehyde; Indole; Shikimate; 3-Hydroxybenzoate; L-Arogenate; 3-Dehydroquinate; D-Fructose 1-phosphate; 3-(4-Hydroxyphenyl)pyruvate; 5-O-(1-Carboxyvinyl)-3-phosphoshikimate; 1-(2-Carboxyphenylamino)-1-deoxy-D-ribulose 5-phosphate; 3-Dehydroshikimate; Shikimate 3-phosphate; Indoleglycerol phosphate; N-(5-Phospho-D-ribosyl)anthranilate; 2-Dehydro-3-deoxy-D-arabino-heptonate 7-phosphate; 6-Deoxy-5-ketofructose 1-phosphate; 2-Amino-3,7-dideoxy-D-threo-hept-6-ulosonic acid; L-Homophenylalanine; 2-Oxo-4-phenylbutyric acid; 2-Benzylmalic acid; 3-Benzylmalic acid; (4R,5R)-4,5-Dihydroxycyclohexa-1(6),2-diene-1-carboxylate

Modules complete in this genome
- Tryptophan biosynthesis, chorismate => tryptophan (M00023)

Related pathways
- Glycolysis / Gluconeogenesis; Pentose phosphate pathway; Ubiquinone and other terpenoid-quinone biosynthesis; Tyrosine metabolism; Phenylalanine metabolism; Benzoate degradation; Tryptophan metabolism; Carbon fixation by Calvin cycle; Folate biosynthesis; Biosynthesis of enediyne antibiotics
